# Ras signaling pathway - Galeopterus variegatus (Sunda flying lemur)
KEGG pathway gvr04014
Organism: Galeopterus variegatus (Sunda flying lemur) (Eukaryotes > Animals > Mammals > Dermoptera)
Projected from a reference pathway through KEGG orthologs, so not all of it need apply to this organism.
Class: Environmental Information Processing > Signal transduction

## Interactions and regulation (reference wiring, genes placed by orthology)
GDP binds HRAS group (HRAS, KRAS, NRAS, MRAS, RRAS, RRAS2).
NF1 activates HRAS group.
HRAS group activates RASSF1, RASSF5, TIAM1, PIK3CD group (PIK3CD, PIK3CA, PIK3CB, PIK3R3, PIK3R2, PIK3R1), RAF1, RALGDS/103581819 [RALGDS], RGL1, RGL2, RIN1 and RALBP1.
HRAS group inhibits BRAP and RAPGEF5.
RASSF5 activates STK4.
RASSF1 activates STK4 and TIAM1.
RASSF1 binds RASSF5.
STK4 binds STK4.
TIAM1 activates RAC1/RAC2/RAC3.
RAC1/RAC2/RAC3 activates PAK2 group (PAK2, PAK3, PAK4, PAK5, PAK6, 103600263 [PAK1]) and RHOA.
PIK3CD group activates RAC1/RAC2/RAC3.
PIK3CD group activates Phosphatidylinositol-3,4,5-trisphosphate.
Phosphatidylinositol-3,4,5-trisphosphate activates TIAM1 and AKT3 group (AKT3, AKT1, AKT2, 103605698 [AKT]).
AKT3 group activates IKBKG/CHUK/IKBKB.
AKT3 group inhibits BAD and RALGAPA1/RALGAPA2/RALGAPB by phosphorylation.
AKT3 group inhibits FOXO4.
BAD inhibits BCL2L1.
IKBKG/CHUK/IKBKB activates NFKB1/RELA.
RALGAPA1/RALGAPA2/RALGAPB inhibits RALB/103596226 [RALA].
RALB/103596226 [RALA] activates MAPK8 group (MAPK8, MAPK9, 103582610 [JNK], 103603521 [JNK]), EXOC2, PLD2/103609225 [PLD1_2] and RALBP1.
EXOC2 activates TBK1.
TBK1 activates REL.
RALBP1 activates 103598977 [CDC42] and RAC1/RAC2/RAC3.
103598977 [CDC42] activates MAPK8 group.
FOXO4 activates FASLG.
RGL2 activates RALB/103596226 [RALA].
RGL1 activates RALB/103596226 [RALA].
RALGDS/103581819 [RALGDS] activates RALB/103596226 [RALA].
RAF1 activates MAP2K1/MAP2K2 by phosphorylation.
MAP2K1/MAP2K2 activates MAPK1/MAPK3 by phosphorylation.
MAPK1/MAPK3 activates PLA1A group (PLA1A, PLA2G1B, PLA2G12A, PLA2G10, PLA2G3, PLA2G5, PLA2G2D, PLA2G2C, PLA2G2F, PLA2G12B, PLA2G2A, PLA2G2E, PLA2G4A, PLA2G4F, PLA2G4B, PLA2G4D, PLA2G4E, PLA2G6, 103610702 [PLA2G], 103581958 [PLA2G16], 103586224 [PLA2G16]), ELK1 and ETS1/ETS2.
RAPGEF5 activates RAP1A/RAP1B.
BRAP inhibits KSR1/KSR2.
RALBP1 activates ARF6.
ARF6 activates RAC1.
RIN1 activates ABL1/ABL2 and RAB5A/RAB5B/RAB5C.
RASA1 group (RASA1, RASA2, RASA3, RASA4B, SYNGAP1, RASAL1, RASAL2, RASAL3, 103583152 [RASA4]) activates HRAS group.
EGF group (EGF, TGFA, FGF1, FGF5, FGF7, FGF20, FGF9, FGF17, FGF18, FGF8, FGF16, FGF10, FGF3, FGF6, FGF22, FGF19, FGF21, FGF23, NGF, BDNF, NTF3, NTF4, IGF1, IGF2, PDGFA, PDGFB, PDGFD, PDGFC, CSF1, KITLG, VEGFA, VEGFB, PGF, VEGFC, VEGFD, HGF, ANGPT1, ANGPT2, EFNA5, EFNA3, EFNA4, EFNA1, 103604998 [FGF], 103592617 [FLT3LG], 103592618 [FLT3LG], 103611005 [ANGPT4]) activates EGFR group (EGFR, FGFR1, FGFR2, FGFR3, FGFR4, NGFR, NTRK1, NTRK2, IGF1R, PDGFRA, PDGFRB, CSF1R, KIT, FLT3, FLT1, FLT4, KDR, MET, TEK, EPHA2, 103604776 [EGFR], 103581771 [NGFR], 103604564 [INSR], 103610970 [FLT3]).
EGFR group activates SHC1 group (SHC1, SHC2, SHC3, SHC4).
SHC1 group binds GRB2.
GRB2 binds GAB1/GAB2 and PTPN11/103588094 [PTPN11].
GRB2 activates SOS2.
SOS2 activates HRAS group.
103582933 [TRAV]/103604227 [TRAV]/103605353 [TRBV] activates 103582470 [ZAP70]/103610308 [ZAP70].
103582470 [ZAP70]/103610308 [ZAP70] activates LAT.
LAT activates PLCG1/PLCG2.
PLCG1/PLCG2 activates Diacylglycerol.
Diacylglycerol indirectly activates RASGRP1 group (RASGRP1, RASGRP2, RASGRP4, 103586838 [RASGRP3], 103597236 [RASGRP3]).
RASGRP1 group activates HRAS group.
HTR7 activates GNB1 group (GNB1, GNB2, GNB3, GNB4, GNB5, GNG3, GNG8, GNG11, GNG13, GNGT1).
HTR7 indirectly activates 3',5'-Cyclic AMP and Calcium cation.
3',5'-Cyclic AMP activates PRKACA/PRKACB.
PRKACA/PRKACB activates RASGRF2 by phosphorylation.
RASGRF2 activates HRAS group.
GNB1 group activates RASGRF2.
Calcium cation activates CALM1 group (CALM1, CALML4, CALM3, CALML6, CALML5, 103601309 [CALM], 103601992 [CALM]).
CALM1 group activates RASGRF2.
GTP binds HRAS group.
SHOC2 binds HRAS group and RAF1.
SOS2 activates HRAS/KRAS/NRAS and MRAS.
MRAS activates RASSF5, PIK3CD group and RAPGEF5.
HRAS/KRAS/NRAS activates RASSF5, TIAM1, PIK3CD group, RAF1, BRAP, RALGDS/103581819 [RALGDS] and RIN1.
RASGRP1 group activates HRAS/KRAS/NRAS.
RRAS activates RASSF5, PIK3CD group, RAF1, RALGDS/103581819 [RALGDS] and RALBP1.
Diacylglycerol activates PRKCA group (PRKCA, PRKCB, PRKCG, 103583388 [PRKCG]).

## Genes
PIK3CD (103586572): phosphatidylinositol 4,5-bisphosphate 3-kinase catalytic subunit delta isoform isoform X1 [K00922; EC 2.7.1.153]
PIK3CA (103586784): phosphatidylinositol 4,5-bisphosphate 3-kinase catalytic subunit alpha isoform [K00922; EC 2.7.1.153]
PIK3CB (103587883): phosphatidylinositol 4,5-bisphosphate 3-kinase catalytic subunit beta isoform [K00922; EC 2.7.1.153]
PLA2G1B (103587801): phospholipase A2 isoform X1 [K01047; EC 3.1.1.4]
PLA2G12A (103589908): group XIIA secretory phospholipase A2 [K01047; EC 3.1.1.4]
PLA2G10 (103596500): group 10 secretory phospholipase A2 isoform X1 [K01047; EC 3.1.1.4]
PLA2G3 (103605061): group 3 secretory phospholipase A2 [K01047; EC 3.1.1.4]
PLA2G5 (103605953): calcium-dependent phospholipase A2 [K01047; EC 3.1.1.4]
PLA2G2D (103605961): group IID secretory phospholipase A2 [K01047; EC 3.1.1.4]
PLA2G2C (103605978): putative inactive group IIC secretory phospholipase A2 [K01047; EC 3.1.1.4]
PLA2G2F (103606141): group IIF secretory phospholipase A2 [K01047; EC 3.1.1.4]
PLA2G12B (103607295): group XIIB secretory phospholipase A2-like protein [K01047; EC 3.1.1.4]
PLA2G2A (103607352): phospholipase A2, membrane associated [K01047; EC 3.1.1.4]
PLA2G2E (103607764): group IIE secretory phospholipase A2 [K01047; EC 3.1.1.4]
103610702: group XIIB secretory phospholipase A2-like protein [K01047; EC 3.1.1.4]
PLD2 (103588418): phospholipase D2 [K01115; EC 3.1.4.4]
103609225: phospholipase D1 [K01115; EC 3.1.4.4]
PLCG1 (103606318): 1-phosphatidylinositol 4,5-bisphosphate phosphodiesterase gamma-1 isoform X1 [K01116; EC 3.1.4.11]
BAD (103586204): bcl2 antagonist of cell death [K02158]
CALM1 (103588449): calmodulin [K02183]
CALML4 (103591330): calmodulin-like protein 4 isoform X1 [K02183]
CALM3 (103592983): LOW QUALITY PROTEIN: calmodulin [K02183]
CALML6 (103599723): LOW QUALITY PROTEIN: calmodulin-like protein 6 [K02183]
103601309: calmodulin-like protein 3 [K02183]
CALML5 (103601310): calmodulin-like protein 5 [K02183]
103601992: calmodulin-like [K02183]
NFKB1 (103597025): nuclear factor NF-kappa-B p105 subunit [K02580]
NGF (103591972): beta-nerve growth factor [K02582]
103581771: tumor necrosis factor receptor superfamily member 16 [K02583]
NGFR (103582159): tumor necrosis factor receptor superfamily member 16 [K02583]
PIK3R3 (103585463): LOW QUALITY PROTEIN: phosphatidylinositol 3-kinase regulatory subunit gamma [K02649]
PIK3R2 (103593683): phosphatidylinositol 3-kinase regulatory subunit beta [K02649]
PIK3R1 (103608454): phosphatidylinositol 3-kinase regulatory subunit alpha isoform X1 [K02649]
PRKCA (103599847): protein kinase C alpha type [K02677; EC 2.7.11.13]
ETS1 (103585512): protein C-ets-1 [K02678]
HRAS (103610513): GTPase HRas isoform X1 [K02833]
SOS2 (103589434): son of sevenless homolog 2 isoform X1 [K03099]
NTRK1 (103588563): high affinity nerve growth factor receptor isoform X1 [K03176; EC 2.7.10.1]
HTR7 (103595039): 5-hydroxytryptamine receptor 7 isoform X1 [K04163]
PRKACA (103585135): cAMP-dependent protein kinase catalytic subunit alpha isoform X1 [K04345; EC 2.7.11.11]
PRKACB (103589593): cAMP-dependent protein kinase catalytic subunit beta isoform X1 [K04345; EC 2.7.11.11]
RASGRP1 (103597262): RAS guanyl-releasing protein 1 [K04350]
RASA1 (103593622): ras GTPase-activating protein 1 isoform X1 [K04352]
RAP1A (103589910): ras-related protein Rap-1A [K04353]
BDNF (103599960): brain-derived neurotrophic factor isoform X1 [K04355]
NTF3 (103593462): neurotrophin-3 [K04356]
EGF (103588497): pro-epidermal growth factor isoform X1 [K04357]
FGF5 (103586304): fibroblast growth factor 5 isoform X1 [K04358]
FGF7 (103588673): fibroblast growth factor 7 [K04358]
FGF20 (103588746): fibroblast growth factor 20 [K04358]
FGF9 (103591744): fibroblast growth factor 9 [K04358]
FGF17 (103593962): fibroblast growth factor 17 [K04358]
FGF18 (103594351): fibroblast growth factor 18 [K04358]
FGF8 (103595413): fibroblast growth factor 8 [K04358]
FGF16 (103597068): fibroblast growth factor 16 [K04358]
FGF10 (103602136): fibroblast growth factor 10 isoform X1 [K04358]
103604998: fibroblast growth factor [K04358]
FGF3 (103604999): fibroblast growth factor 3 [K04358]
FGF6 (103609408): fibroblast growth factor 6 [K04358]
FGF22 (103610085): fibroblast growth factor 22 [K04358]
PDGFA (103595105): platelet-derived growth factor subunit A isoform X1 [K04359]
NTRK2 (103592883): BDNF/NT-3 growth factors receptor isoform X1 [K04360; EC 2.7.10.1]
EGFR (103595295): epidermal growth factor receptor [K04361; EC 2.7.10.1]
103604776: epidermal growth factor receptor-like [K04361; EC 2.7.10.1]
FGFR1 (103598755): fibroblast growth factor receptor 1 [K04362; EC 2.7.10.1]
PDGFRA (103589787): platelet-derived growth factor receptor alpha [K04363; EC 2.7.10.1]
GRB2 (103585172): growth factor receptor-bound protein 2 [K04364]
RAF1 (103590618): RAF proto-oncogene serine/threonine-protein kinase [K04366; EC 2.7.11.1]
MAP2K1 (103596129): dual specificity mitogen-activated protein kinase kinase 1 [K04368; EC 2.7.12.2]
MAP2K2 (103600170): dual specificity mitogen-activated protein kinase kinase 2 isoform X1 [K04369; EC 2.7.12.2]
MAPK1 (103592192): mitogen-activated protein kinase 1 [K04371; EC 2.7.11.24]
MAPK3 (103600324): mitogen-activated protein kinase 3 [K04371; EC 2.7.11.24]
ELK1 (103594186): ETS domain-containing protein Elk-1 isoform X1 [K04375]
FASLG (103605950): tumor necrosis factor ligand superfamily member 6 [K04389]
RAC1 (103594082): ras-related C3 botulinum toxin substrate 1 [K04392]
103598977: cell division control protein 42 homolog isoform X1 [K04393]
103600263: serine/threonine-protein kinase PAK 1 [K04409; EC 2.7.11.1]
PAK2 (103586253): serine/threonine-protein kinase PAK 2 [K04410; EC 2.7.11.1]
STK4 (103604429): serine/threonine-protein kinase 4 isoform X1 [K04411]
103582610: mitogen-activated protein kinase 9-like isoform X1 [K04440; EC 2.7.11.24]
MAPK8 (103585627): mitogen-activated protein kinase 8 [K04440; EC 2.7.11.24]
103603521: mitogen-activated protein kinase 10 [K04440; EC 2.7.11.24]
MAPK9 (103606635): mitogen-activated protein kinase 9 isoform X1 [K04440; EC 2.7.11.24]
AKT3 (103590279): RAC-gamma serine/threonine-protein kinase [K04456; EC 2.7.11.1]
AKT1 (103596384): RAC-alpha serine/threonine-protein kinase [K04456; EC 2.7.11.1]
AKT2 (103598325): RAC-beta serine/threonine-protein kinase isoform X1 [K04456; EC 2.7.11.1]
103605698: RAC-gamma serine/threonine-protein kinase-like [K04456; EC 2.7.11.1]
CHUK (103588798): inhibitor of nuclear factor kappa-B kinase subunit alpha [K04467; EC 2.7.11.10]
RHOA (103584948): transforming protein RhoA [K04513]
103604564: insulin receptor [K04527; EC 2.7.10.1]
GNB1 (103599715): guanine nucleotide-binding protein G(I)/G(S)/G(T) subunit beta-1 [K04536]
GNB2 (103596930): guanine nucleotide-binding protein G(I)/G(S)/G(T) subunit beta-2 [K04537]
GNB4 (103586779): guanine nucleotide-binding protein subunit beta-4 [K04538]
GNB5 (103601724): guanine nucleotide-binding protein subunit beta-5 [K04539]
GNG3 (103591088): guanine nucleotide-binding protein G(I)/G(S)/G(O) subunit gamma-3 [K04540]
GNG8 (103592984): guanine nucleotide-binding protein G(I)/G(S)/G(O) subunit gamma-8 isoform X1 [K04544]
GNG11 (103589599): guanine nucleotide-binding protein G(I)/G(S)/G(O) subunit gamma-11 [K04546]
GNG13 (103588774): guanine nucleotide-binding protein G(I)/G(S)/G(O) subunit gamma-13 [K04547]
GNGT1 (103589588): guanine nucleotide-binding protein G(T) subunit gamma-T1 isoform X1 [K04548]
BCL2L1 (103594063): bcl-2-like protein 1 isoform X1 [K04570]
RELA (103595334): transcription factor p65 [K04735]
IGF1R (103595208): insulin-like growth factor 1 receptor isoform X1 [K05087; EC 2.7.10.1]
PDGFRB (103585042): platelet-derived growth factor receptor beta isoform X1 [K05089; EC 2.7.10.1]
CSF1R (103585043): macrophage colony-stimulating factor 1 receptor [K05090; EC 2.7.10.1]
KIT (103595701): mast/stem cell growth factor receptor Kit isoform X1 [K05091; EC 2.7.10.1]
FLT3 (103603769): receptor-type tyrosine-protein kinase FLT3 [K05092; EC 2.7.10.1]
103610970: receptor-type tyrosine-protein kinase FLT3-like [K05092; EC 2.7.10.1]
FGFR2 (103601242): fibroblast growth factor receptor 2 isoform X1 [K05093; EC 2.7.10.1]
FGFR3 (103587648): fibroblast growth factor receptor 3 [K05094; EC 2.7.10.1]
FGFR4 (103593101): fibroblast growth factor receptor 4 isoform X1 [K05095; EC 2.7.10.1]
FLT1 (103596721): vascular endothelial growth factor receptor 1 [K05096; EC 2.7.10.1]
FLT4 (103590309): vascular endothelial growth factor receptor 3 [K05097; EC 2.7.10.1]
KDR (103603020): vascular endothelial growth factor receptor 2 [K05098; EC 2.7.10.1]
MET (103597189): hepatocyte growth factor receptor [K05099; EC 2.7.10.1]
EPHA2 (103604709): ephrin type-A receptor 2 [K05103; EC 2.7.10.1]
TEK (103588261): angiopoietin-1 receptor [K05121; EC 2.7.10.1]
GRIN1 (103593496): glutamate receptor ionotropic, NMDA 1 isoform X1 [K05208]
GRIN2A (103590387): glutamate receptor ionotropic, NMDA 2A [K05209]
GRIN2B (103592420): glutamate receptor ionotropic, NMDA 2B [K05210]
TBK1 (103590122): serine/threonine-protein kinase TBK1 [K05410; EC 2.7.11.10]
VEGFA (103585760): LOW QUALITY PROTEIN: vascular endothelial growth factor A [K05448]
VEGFC (103597355): vascular endothelial growth factor C [K05449]
VEGFD (103604028): vascular endothelial growth factor D [K05449]
PDGFD (103586679): platelet-derived growth factor D isoform X1 [K05450]
PDGFC (103590948): platelet-derived growth factor C isoform X1 [K05450]
CSF1 (103585638): macrophage colony-stimulating factor 1 isoform X1 [K05453]
103592617: fms-related tyrosine kinase 3 ligand [K05454]
103592618: fms-related tyrosine kinase 3 ligand [K05454]
IGF1 (103601524): insulin-like growth factor I isoform X1 [K05459]
HGF (103587362): hepatocyte growth factor isoform X1 [K05460]
KITLG (103587175): kit ligand isoform X1 [K05461]
EFNA5 (103605022): ephrin-A5 [K05462]
EFNA3 (103608309): ephrin-A3 isoform X1 [K05462]
EFNA4 (103608324): ephrin-A4 isoform X1 [K05462]
EFNA1 (103608346): ephrin-A1 [K05462]
ANGPT1 (103588087): angiopoietin-1 isoform X1 [K05465]
ANGPT2 (103589952): angiopoietin-2 isoform X1 [K05466]
103611005: angiopoietin 4 [K05467]
TIAM1 (103585520): T-lymphoma invasion and metastasis-inducing protein 1 [K05731]
PAK3 (103594793): serine/threonine-protein kinase PAK 3 isoform X1 [K05733; EC 2.7.11.1]
PAK4 (103599260): serine/threonine-protein kinase PAK 4 isoform X1 [K05734; EC 2.7.11.1]
PAK6 (103591302): serine/threonine-protein kinase PAK 6 [K05735; EC 2.7.11.1]
PAK5 (103603905): serine/threonine-protein kinase PAK 7 [K05736; EC 2.7.11.1]
PLCG2 (103591521): 1-phosphatidylinositol 4,5-bisphosphate phosphodiesterase gamma-2 [K05859; EC 3.1.4.11]
SHC1 (103608197): SHC-transforming protein 1 isoform X1 [K06279]
ABL1 (103605912): tyrosine-protein kinase ABL1 [K06619; EC 2.7.10.2]
IKBKB (103589266): inhibitor of nuclear factor kappa-B kinase subunit beta [K07209; EC 2.7.11.10]
IKBKG (103604367): NF-kappa-B essential modulator [K07210]
103588094: tyrosine-protein phosphatase non-receptor type 11-like [K07293; EC 3.1.3.48]
PTPN11 (103593281): tyrosine-protein phosphatase non-receptor type 11 [K07293; EC 3.1.3.48]
103582470: tyrosine-protein kinase ZAP-70 [K07360; EC 2.7.10.2]
103610308: LOW QUALITY PROTEIN: tyrosine-protein kinase ZAP-70-like [K07360; EC 2.7.10.2]
LAT (103595586): linker for activation of T-cells family member 1 isoform X1 [K07362]
GNB3 (103586407): guanine nucleotide-binding protein G(I)/G(S)/G(T) subunit beta-3 isoform X1 [K07825]
KRAS (103599501): GTPase KRas [K07827]
NRAS (103589329): GTPase NRas [K07828]
RRAS (103592600): ras-related protein R-Ras [K07829]
RRAS2 (103600364): ras-related protein R-Ras2 [K07830]
MRAS (103604133): ras-related protein M-Ras isoform X1 [K07831]
103596226: ras-related protein Ral-A-like [K07834]
RALB (103602525): ras-related protein Ral-B [K07835]
RAP1B (103595400): ras-related protein Rap-1b [K07836]
RAC2 (103606391): ras-related C3 botulinum toxin substrate 2 [K07860]
RAC3 (103593345): ras-related C3 botulinum toxin substrate 3 [K07861]
RAB5A (103599706): ras-related protein Rab-5A [K07887]
RAB5B (103593992): ras-related protein Rab-5B [K07888]
RAB5C (103595346): ras-related protein Rab-5C [K07889]
ARF6 (103608661): ADP-ribosylation factor 6 [K07941]
RASSF5 (103590777): ras association domain-containing protein 5 [K08015]
RAPGEF5 (103604366): Rap guanine nucleotide exchange factor 5 [K08019]
NF1 (103604608): neurofibromin [K08052]
RASA2 (103602272): ras GTPase-activating protein 2 [K08053]
GAB2 (103585188): GRB2-associated-binding protein 2 isoform X1 [K08091]
103581819: ral-GDS-related protein-like [K08732]
RALGDS (103582164): ral guanine nucleotide dissociation stimulator [K08732]
RALBP1 (103590485): ralA-binding protein 1 [K08773]
TGFA (103603040): protransforming growth factor alpha isoform X1 [K08774]
ABL2 (103589503): Abelson tyrosine-protein kinase 2 isoform X1 [K08887; EC 2.7.10.2]
REL (103588459): proto-oncogene c-Rel [K09254]
GAB1 (103600981): GRB2-associated-binding protein 1 isoform X1 [K09593]
RASSF1 (103593703): ras association domain-containing protein 1 isoform X1 [K09850]
BRAP (103590472): BRCA1-associated protein [K10632; EC 2.3.2.27]
103582933: T cell receptor alpha chain V region [K10784]
103604227: T cell receptor alpha chain V region [K10784]
103605353: T-cell receptor beta chain V region [K10785]
RASGRF2 (103585600): ras-specific guanine nucleotide-releasing factor 2 [K12326]
FOXO4 (103586319): forkhead box protein O4 [K12358]
RASGRP2 (103590620): RAS guanyl-releasing protein 2 [K12361]
103586838: RAS guanyl-releasing protein 3 [K12362]
103597236: RAS guanyl-releasing protein 3 [K12362]
RASGRP4 (103591480): RAS guanyl-releasing protein 4 [K12363]
RASA3 (103593937): Ras GTPase-activating protein 3 [K12380]
NTF4 (103587766): neurotrophin-4 [K12457]
PLA1A (103595386): phospholipase A1 member A isoform X1 [K13618; EC 3.1.1.111]
IGF2 (103595283): insulin-like growth factor II [K13769]
KSR1 (103604453): kinase suppressor of Ras 1 isoform X1 [K14958]
PLA2G4A (103592768): cytosolic phospholipase A2 [K16342; EC 3.1.1.4]
PLA2G4F (103602980): cytosolic phospholipase A2 zeta [K16342; EC 3.1.1.4]
PLA2G4B (103603004): cytosolic phospholipase A2 beta [K16342; EC 3.1.1.4]
PLA2G4D (103603245): cytosolic phospholipase A2 delta [K16342; EC 3.1.1.4]
PLA2G4E (103603252): cytosolic phospholipase A2 epsilon [K16342; EC 3.1.1.4]
PLA2G6 (103585813): 85/88 kDa calcium-independent phospholipase A2 isoform X1 [K16343; EC 3.1.1.4]
103581958: HRAS-like suppressor 3 [K16817; EC 3.1.1.32, 3.1.1.4]
103586224: HRAS-like suppressor 3 [K16817; EC 3.1.1.32, 3.1.1.4]
VEGFB (103586230): vascular endothelial growth factor B [K16858]
PGF (103586269): placenta growth factor isoform X1 [K16859]
PDGFB (103600468): platelet-derived growth factor subunit B isoform X1 [K17386]
SHC2 (103600233): SHC-transforming protein 2 [K17447]
SHC3 (103608083): SHC-transforming protein 3 [K17448]
SHC4 (103587215): SHC-transforming protein 4 [K17449]
103583152: Ras GTPase-activating protein 4 [K17630]
RASA4B (103610314): Ras GTPase-activating protein 4 [K17630]
SYNGAP1 (103599853): Ras/Rap GTPase-activating protein SynGAP [K17631]
RASAL1 (103590358): RAS protein activator-like 1 [K17632]
RASAL2 (103589773): RAS protein activator-like 2 [K17633]
RASAL3 (103593424): RAS protein activator-like 3 [K17634]
RGL1 (103609705): ral guanine nucleotide dissociation stimulator-like 1 [K17635]
RGL2 (103597947): ral guanine nucleotide dissociation stimulator-like 2 [K17636]
EXOC2 (103599609): exocyst complex component 2 [K17637]
RIN1 (103602716): Ras and Rab interactor 1 [K17638]
FGF1 (103590682): fibroblast growth factor 1 isoform X1 [K18496]
KSR2 (103593459): kinase suppressor of Ras 2 [K18529; EC 2.7.11.1]
SHOC2 (103587668): leucine-rich repeat protein SHOC2 [K19613]
PRKCB (103592574): protein kinase C beta type isoform X1 [K19662; EC 2.7.11.13]
103583388: protein kinase C gamma type [K19663; EC 2.7.11.13]
PRKCG (103599669): protein kinase C gamma type [K19663; EC 2.7.11.13]
ETS2 (103595890): protein C-ets-2 [K21932]
FGF23 (103603960): fibroblast growth factor 23 [K22428]
FGF21 (103587751): fibroblast growth factor 21 [K22429]
FGF19 (103604091): fibroblast growth factor 19 [K22603]
RALGAPA1 (103591450): Ral GTPase-activating protein subunit alpha [K25768]
RALGAPA2 (103597331): Ral GTPase-activating protein subunit alpha [K25768]
RALGAPB (103592639): Ral GTPase-activating protein subunit beta [K25769]
